Peptidoglycan biosynthesis in Tengunoibacter tsumagoiensis

Class: Cell wall biogenesis. Proteins placed by automatic annotation (unreviewed entries).

Member: D-alanine--D-alanine ligase (EC 6.3.2.4). Genes: ddl (KTT_11390, A0A401ZWW9), ddl (KTT_55250, A0A402A9I4)
  2 D-alanine + ATP = D-alanyl-D-alanine + ADP + phosphate + H(+) [RHEA:11224]
Member: UDP-N-acetylmuramate dehydrogenase (EC 1.3.1.98). Genes: murB_1 (KTT_14790, A0A401ZXQ4), murB_2 (KTT_42600, A0A402A5X1)
  UDP-N-acetyl-alpha-D-muramate + NADP(+) = UDP-N-acetyl-3-O-(1-carboxyvinyl)-alpha-D-glucosamine + NADPH + H(+) [RHEA:12248]
Member: glutamate racemase (EC 5.1.1.3). Genes: murI (KTT_39150, A0A402A4R7)
  L-glutamate = D-glutamate [RHEA:12813]
Member: UDP-N-acetylmuramoyl-L-alanine--D-glutamate ligase (EC 6.3.2.9). Genes: murD (KTT_28300, A0A402A1U8)
  UDP-N-acetyl-alpha-D-muramoyl-L-alanine + D-glutamate + ATP = UDP-N-acetyl-alpha-D-muramoyl-L-alanyl-D-glutamate + ADP + phosphate + H(+) [RHEA:16429]
Member: UDP-N-acetylglucosamine 1-carboxyvinyltransferase (EC 2.5.1.7). Genes: murA (KTT_37830, A0A402A439), murAA (KTT_40070, A0A402A4S1)
  phosphoenolpyruvate + UDP-N-acetyl-alpha-D-glucosamine = UDP-N-acetyl-3-O-(1-carboxyvinyl)-alpha-D-glucosamine + phosphate [RHEA:18681]
Member: UDP-N-acetylmuramate--L-alanine ligase (EC 6.3.2.8). Genes: murC (KTT_42610, A0A402A5L3)
  UDP-N-acetyl-alpha-D-muramate + L-alanine + ATP = UDP-N-acetyl-alpha-D-muramoyl-L-alanine + ADP + phosphate + H(+) [RHEA:23372]
Member: UDP-N-acetylmuramoyl-tripeptide--D-alanyl-D-alanine ligase (EC 6.3.2.10). Genes: murF (KTT_11400, A0A401ZWJ2)
  D-alanyl-D-alanine + UDP-N-acetyl-alpha-D-muramoyl-L-alanyl-gamma-D-glutamyl-meso-2,6-diaminopimelate + ATP = UDP-N-acetyl-alpha-D-muramoyl-L-alanyl-gamma-D-glutamyl-meso-2,6-diaminopimeloyl-D-alanyl-D-alanine + ADP + phosphate + H(+) [RHEA:28374]
Member: UDP-N-acetylmuramoyl-tripeptide--D-alanyl-D-alanine ligase (EC 6.3.2.10); alanine racemase (EC 5.1.1.1). Genes: murF (KTT_12120, A0A401ZWW4)
  D-alanyl-D-alanine + UDP-N-acetyl-alpha-D-muramoyl-L-alanyl-gamma-D-glutamyl-meso-2,6-diaminopimelate + ATP = UDP-N-acetyl-alpha-D-muramoyl-L-alanyl-gamma-D-glutamyl-meso-2,6-diaminopimeloyl-D-alanyl-D-alanine + ADP + phosphate + H(+) [RHEA:28374]
  L-alanine = D-alanine [RHEA:20249]
Member: undecaprenyldiphospho-muramoylpentapeptide beta-N-acetylglucosaminyltransferase (EC 2.4.1.227). Genes: murG (KTT_42620, A0A402A5I2)
  di-trans,octa-cis-undecaprenyl diphospho-N-acetyl-alpha-D-muramoyl-L-alanyl-D-glutamyl-meso-2,6-diaminopimeloyl-D-alanyl-D-alanine + UDP-N-acetyl-alpha-D-glucosamine = di-trans,octa-cis-undecaprenyl diphospho-[N-acetyl-alpha-D-glucosaminyl-(1->4)]-N-acetyl-alpha-D-muramoyl-L-alanyl-D-glutamyl-meso-2,6-diaminopimeloyl-D-alanyl-D-alanine + UDP + H(+) [RHEA:31227]
Member: lipid II isoglutaminyl synthase (glutamine-hydrolyzing) (EC 6.3.5.13); glutaminase (EC 3.5.1.2). Genes: gatD (KTT_30190, A0A402A1Y2), gatD (KTT_35960, A0A402A3L1)
  beta-D-GlcNAc-(1->4)-Mur2Ac(oyl-L-Ala-gamma-D-Glu-L-Lys-D-Ala-D-Ala)-di-trans,octa-cis-undecaprenyl diphosphate + L-glutamine + ATP + H2O = beta-D-GlcNAc-(1->4)-Mur2Ac(oyl-L-Ala-D-isoglutaminyl-L-Lys-D-Ala-D-Ala)-di-trans,octa-cis-undecaprenyl diphosphate + L-glutamate + ADP + phosphate + H(+) [RHEA:57928]
  L-glutamine + H2O = L-glutamate + NH4(+) [RHEA:15889]
Member: lipid II isoglutaminyl synthase (glutamine-hydrolyzing) (EC 6.3.5.13). Genes: murT (KTT_30180, A0A402A281), murT (KTT_35950, A0A402A3W5)
  beta-D-GlcNAc-(1->4)-Mur2Ac(oyl-L-Ala-gamma-D-Glu-L-Lys-D-Ala-D-Ala)-di-trans,octa-cis-undecaprenyl diphosphate + L-glutamine + ATP + H2O = beta-D-GlcNAc-(1->4)-Mur2Ac(oyl-L-Ala-D-isoglutaminyl-L-Lys-D-Ala-D-Ala)-di-trans,octa-cis-undecaprenyl diphosphate + L-glutamate + ADP + phosphate + H(+) [RHEA:57928]
  beta-D-GlcNAc-(1->4)-Mur2Ac(oyl-L-Ala-gamma-D-O-P-Glu-L-Lys-D-Ala-D-Ala)-di-trans,octa-cis-undecaprenyl diphosphate + NH4(+) = beta-D-GlcNAc-(1->4)-Mur2Ac(oyl-L-Ala-D-isoglutaminyl-L-Lys-D-Ala-D-Ala)-di-trans,octa-cis-undecaprenyl diphosphate + phosphate + H(+) [RHEA:57932]
  beta-D-GlcNAc-(1->4)-Mur2Ac(oyl-L-Ala-gamma-D-Glu-L-Lys-D-Ala-D-Ala)-di-trans,octa-cis-undecaprenyl diphosphate + ATP = beta-D-GlcNAc-(1->4)-Mur2Ac(oyl-L-Ala-gamma-D-O-P-Glu-L-Lys-D-Ala-D-Ala)-di-trans,octa-cis-undecaprenyl diphosphate + ADP [RHEA:59488]
Other members. Genes: KTT_05010 (A0A401ZV11), murJ (KTT_05250, A0A401ZV48), KTT_06530 (A0A401ZVN0), KTT_07330 (A0A401ZVW5), KTT_13000 (A0A401ZX65), murE (KTT_19530, A0A401ZZ11), murJ (KTT_24550, A0A402A0L4), KTT_28420 (A0A402A1H0), KTT_60000 (A0A402AB20)
